Organism: Massilia eurypsychrophila. Proteins placed by automatic annotation (unreviewed entries).

Sub-pathway: phenylpyruvate from prephenate
Step 1 of 1: prephenate dehydratase (EC 4.2.1.51); chorismate mutase (EC 5.4.99.5). Genes: CR105_25880 (A0A2G8T7U9)
  prephenate + H(+) = 3-phenylpyruvate + CO2 + H2O [RHEA:21648]
  chorismate = prephenate [RHEA:13897]

Pathway: L-phenylalanine biosynthesis (amino-acid biosynthesis) in Massilia eurypsychrophila.
